Carbohydrate-active enzymes of one genome, by CAZy family (locus or protein name [GenBank protein]).
Glycoside Hydrolases (GH) in 48 proteins; GlycosylTransferases (GT) in 40 proteins; Polysaccharide Lyases (PL) in 12 proteins; Carbohydrate Esterases (CE) in 6 proteins; Carbohydrate-Binding Modules (CBM) in 17 proteins

GH1
  A6K25_04810 [ANB23473.1]
  A6K25_06070 [ANB20887.1]
GH2
  A6K25_10580 [ANB23576.1]
  A6K25_03145 (LacZ) [ANB20372.1]
GH3
  A6K25_02160 [ANB20193.1]
  A6K25_17080 [ANB23685.1]
  A6K25_00370 [ANB19880.1]
  A6K25_06030 [ANB20879.1]
GH8
  A6K25_07675 [ANB21169.1]
GH9
  A6K25_00390 [ANB19883.1]
GH13
  A6K25_12065 [ANB21942.1]
  A6K25_14480 [ANB23642.1]
  A6K25_14485 [ANB22368.1]
  A6K25_10365 [ANB21647.1]
  A6K25_14495 [ANB22370.1]
  A6K25_07360 [ANB21111.1]
  A6K25_15735 [ANB22592.1]
  A6K25_06395 [ANB23505.1]
GH16
  A6K25_05960 [ANB20866.1]
  A6K25_01500 [ANB20075.1]
GH16+CBM13
  A6K25_14090 [ANB22305.1]
GH23
  A6K25_20000 [ANB23336.1]
  A6K25_01850 [ANB20133.1]
GH23+CBM50+CBM50+CBM50
  A6K25_12490 [ANB22020.1]
GH31
  A6K25_05990 [ANB20872.1]
GH32+CBM38+GH32
  A6K25_09655 [ANB21515.1]
GH36
  A6K25_03330 [ANB20406.1]
GH37
  A6K25_02990 [ANB20343.1]
GH50
  A6K25_01510 [ANB20076.1]
  A6K25_01490 [ANB20073.1]
GH63
  A6K25_08890 [ANB21379.1]
GH73
  A6K25_19855 [ANB23311.1]
GH77
  A6K25_12985 [ANB22106.1]
GH86+CBM101+CBM101
  A6K25_01425 [ANB20065.1]
GH103
  A6K25_12110 [ANB21949.1]
  A6K25_02760 [ANB20302.1]
GH105
  A6K25_12790 [ANB22071.1]
GH117
  A6K25_01565 [ANB20085.1]
GH147
  A6K25_10590 [ANB21685.1]
GH171
  A6K25_02145 [ANB20190.1]
GH186
  A6K25_05220 [ANB23479.1]
GHnc
  A6K25_19125 [ANB23179.1]
  A6K25_15120 [ANB22483.1]
  A6K25_16235 [ANB22682.1]
  A6K25_16630 [ANB22756.1]
GT1
  A6K25_03555 [ANB20447.1]
GT2
  A6K25_20240 [ANB23380.1]
  A6K25_07665 [ANB21167.1]
  A6K25_20245 [ANB23381.1]
  A6K25_17175 [ANB22846.1]
  A6K25_12870 [ANB22085.1]
  A6K25_10970 [ANB21751.1]
  A6K25_07215 [ANB21092.1]
  A6K25_17125 [ANB23687.1]
  A6K25_10905 [ANB21738.1]
  A6K25_05225 [ANB20737.1]
  A6K25_17180 [ANB23688.1]
  A6K25_10915 [ANB21740.1]
GT2+GT4
  A6K25_07180 [ANB21085.1]
GT4
  A6K25_10950 [ANB21747.1]
  A6K25_10955 [ANB21748.1]
  A6K25_17165 [ANB22844.1]
  A6K25_17185 [ANB22847.1]
  A6K25_02820 [ANB20314.1]
  A6K25_17130 [ANB22838.1]
  A6K25_17195 [ANB22849.1]
GT4+GT4
  A6K25_07115 [ANB21072.1]
GT4+GTnc
  A6K25_07165 [ANB21082.1]
GT5
  A6K25_03130 [ANB20369.1]
GT9
  A6K25_02815 [ANB20313.1]
  A6K25_04315 [ANB23466.1]
GT19
  A6K25_20045 [ANB23343.1]
GT25
  A6K25_06345 (fragment) [ANB20936.1]
GT28
  A6K25_09385 (MurG) [ANB21468.1]
GT30
  A6K25_02810 [ANB20312.1]
GT35
  A6K25_17540 [ANB22908.1]
GT51
  A6K25_02545 [ANB20262.1]
  A6K25_02750 [ANB20300.1]
GT81
  A6K25_15730 [ANB22591.1]
GT119
  A6K25_09380 [ANB23555.1]
  A6K25_16230 [ANB22681.1]
GTnc
  A6K25_17010 [ANB23684.1]
  A6K25_19710 [ANB23284.1]
PL1
  A6K25_08835 [ANB23545.1]
PL1+CBM13
  A6K25_08825 [ANB23544.1]
PL6
  A6K25_16485 [ANB23672.1]
  A6K25_08150 [ANB21250.1]
  A6K25_08135 [ANB21247.1]
PL7
  A6K25_08145 [ANB21249.1]
  A6K25_16510 [ANB22734.1]
  A6K25_09185 [ANB21431.1]
PL17
  A6K25_12400 [ANB22002.1]
CE4
  A6K25_17395 [ANB23693.1]
CE8
  A6K25_12780 [ANB22070.1]
CE8+PL1
  A6K25_08845 [ANB21371.1]
CE9
  A6K25_00310 [ANB19868.1]
CE11
  A6K25_09415 (LpxC) [ANB21473.1]
CE12
  A6K25_12800 [ANB22073.1]
CBM16+CBM32+PL18
  A6K25_02965 [ANB20338.1]
CBM32+PL7
  A6K25_08180 [ANB21254.1]
CBM41+CBM48+GH13
  A6K25_14460 [ANB23641.1]
CBM48+GH13
  A6K25_12995 [ANB22108.1]
  A6K25_12990 [ANB22107.1]
CBM50
  A6K25_01780 [ANB20121.1]
  A6K25_06220 [ANB20915.1]
  A6K25_04550 [ANB23472.1]
CBM101
  A6K25_01535 [ANB20080.1]
CBMnc
  A6K25_05385 [ANB20767.1]

This is Alteromonas stellipolaris PQQ-42.